One subsystem of Gut microbiome atlas model msp_1328, a genome-scale metabolic model of unclassified RF39 Mollicutes (metagenomic species pangenome msp_1328): 10 reactions.
The model file names no subsystems; reactions are grouped by the subsystem or pathway that their identifiers have in BiGG, VMH, KEGG or MetaCyc, so a group may be only a fragment of its pathway.

1. ATP:D-ribose 5-phosphotransferase, EC 2.7.1.15
   ATP + D-Ribose => ADP + ribose-5-phosphate  (cytosol)

2. ATP:D-ribose-5-phosphate pyrophosphotransferase, EC 2.7.6.1
   ATP + ribose-5-phosphate => AMP + PRPP  (cytosol)

3. D-Ribose-5-phosphate ketol-isomerase, EC 5.3.1.6
   ribose-5-phosphate <=> D-Ribulose5-phosphate  (cytosol)

4. D-Ribulose-5-phosphate 3-epimerase, EC 5.1.3.1
   D-Ribulose5-phosphate <=> D-Xylulose5-phosphate  (cytosol)

5. D-Xylulose 5-phosphate D-glyceraldehyde-3-phosphate-lyase, EC 4.1.2.9
   Phosphate + H+ + D-Xylulose5-phosphate => H2O + Glyceraldehyde3-phosphate + Acetylphosphate  (cytosol)

6. Sedoheptulose-7-phosphate:D-glyceraldehyde-3-phosphate, EC 2.2.1.1
   Glyceraldehyde3-phosphate + Sedoheptulose7-phosphate => ribose-5-phosphate + D-Xylulose5-phosphate  (cytosol)

7. D-Ribose 1,5-phosphomutase, EC 5.4.2.2, 5.4.2.7
   Ribose 1-phosphate <=> ribose-5-phosphate  (cytosol)

8. ATP:2-dehydro-3-deoxy-D-gluconate 6-phosphotransferase, EC 2.7.1.45
   ATP + 2-keto-3-deoxygluconate => ADP + 2-Keto-3-deoxy-6-phosphogluconate  (cytosol)

9. 2-Deoxy-D-ribose 1-phosphate 1,5-phosphomutase, EC 5.4.2.7
   deoxyribose-1-phosphate <=> deoxyribose-5-phosphate  (cytosol)

10. glycerate kinase, EC 2.7.1.31
   ATP + Glycerate => ADP + 2-Phospho-D-glycerate  (cytosol)

Subsystem: Pentose phosphate pathway